A KEGG organism pathway
Organism: Corynebacterium stationis (Prokaryotes > Bacteria > Actinomycetota > Corynebacterium)
The steps and any description are KEGG's general ones. This genome's genes are matched to them by orthology.

Reactions:
* (2E)-5-Methylhexa-2,4-dienoyl-CoA => 3-Hydroxy-5-methylhex-4-enoyl-CoA. (2E)-5-Methylhexa-2,4-dienoyl-CoA + H2O <=> 3-Hydroxy-5-methylhex-4-enoyl-CoA (R08093, EC 4.2.1.17). Catalysed by enoyl-CoA hydratase: CSTAT_03705.
* cis-2-Methyl-5-isopropylhexa-2,5-dienoyl-CoA => 3-Hydroxy-2,6-dimethyl-5-methylene-heptanoyl-CoA. cis-2-Methyl-5-isopropylhexa-2,5-dienoyl-CoA + H2O <=> 3-Hydroxy-2,6-dimethyl-5-methylene-heptanoyl-CoA (R06411, EC 4.2.1.17). Catalysed by enoyl-CoA hydratase: CSTAT_03705.
* trans-2-Methyl-5-isopropylhexa-2,5-dienoyl-CoA => 3-Hydroxy-2,6-dimethyl-5-methylene-heptanoyl-CoA. trans-2-Methyl-5-isopropylhexa-2,5-dienoyl-CoA + H2O <=> 3-Hydroxy-2,6-dimethyl-5-methylene-heptanoyl-CoA (R06412, EC 4.2.1.17). Catalysed by enoyl-CoA hydratase: CSTAT_03705.

Name of this pathway: Pinene, camphor and geraniol degradation - Corynebacterium stationis
KEGG pathway csta00907
Class: Metabolism > Metabolism of terpenoids and polyketides
